Pathway: Sulfoquinovose metabolism - Rhizobium jaguaris
KEGG pathway rjg00566
Organism: Rhizobium jaguaris (Prokaryotes > Bacteria > Alphaproteobacteria > Rhizobium)
Derived from the reference map by orthology, which does not show that the pathway is active here.

Sulfoquinovose degradation, sulfoglycolytic Embden-Meyerhof pathway, beta-sulfoquinovose => (S)-DHPS (module M01049, partly present)
1. 6-Sulfo-beta-D-quinovose <=> 6-Deoxy-6-sulfo-D-fructose (R10765, EC 5.3.1.31). Catalysed by sulfoquinovose isomerase: CCGE525_13190.
2. 6-Deoxy-6-sulfo-D-fructose => 6-Deoxy-6-sulfo-D-fructose 1-phosphate. Reaction R10970. No gene is listed for this step.
3. 6-Deoxy-6-sulfo-D-fructose 1-phosphate => (2S)-3-Sulfolactaldehyde. 6-Deoxy-6-sulfo-D-fructose 1-phosphate <=> Glycerone phosphate + (2S)-3-Sulfolactaldehyde (R10760, EC 4.1.2.57). Catalysed by sulfofructosephosphate aldolase: CCGE525_24520.
4. (2S)-3-Sulfolactaldehyde => (2S)-2,3-Dihydroxypropane-1-sulfonate. Reaction R10719. No gene is listed for this step.

Further reactions
* UDP-glucose => UDP-6-sulfoquinovose. UDP-glucose + Sulfite <=> UDP-6-sulfoquinovose + H2O (R05775, EC 3.13.1.1). Catalysed by UDP-sulfoquinovose synthase: CCGE525_16925.
* (2R)-3-Sulfolactate <=> 3-Sulfopyruvate. (2R)-3-Sulfolactate + NAD+ <=> 3-Sulfopyruvate + NADH + H+ (R07136, EC 1.1.1.37). Catalysed by malate dehydrogenase: mdh (CCGE525_19835).
* Links (2R)-3-Sulfolactate and 3-Sulfopyruvate. (2R)-3-Sulfolactate + NADP+ <=> 3-Sulfopyruvate + NADPH + H+ (R07137, EC 1.1.1.338). Catalysed by (2R)-3-sulfolactate dehydrogenase (NADP+): CCGE525_20485.
